Glycerol degradation via glycerol kinase pathway in Collybiopsis luxurians FD-317 M1

Class: Polyol metabolism. Proteins placed by automatic annotation (unreviewed entries).

Other members. Genes: GYMLUDRAFT_58857 (A0A0D0CY82), GYMLUDRAFT_224538 (A0A0D0CYV3)
